Organism: Tepidiforma bonchosmolovskayae 3753O, genome GCF_008838325.1 (Chloroflexota); 3 of 8 orthologous groups of one pathway present.

- Rpe, Ribulose-5-phosphate 3-epimerase (COG0036; EC 5.1.3.1): Tbon_RS09920 (WP_158067557.1, 221 aa)
- RpiB, Ribose 5-phosphate isomerase B (COG0698; EC 5.3.1.6): Tbon_RS11495 (WP_158067834.1, 155 aa)
- TalB, Transaldolase (COG0176; EC 2.2.1.2): Tbon_RS06450 (WP_158066866.1, 218 aa)
Not found in this genome: Zwf (COG0364), Pgl (COG0363), Gnd (COG0362), RpiA (COG0120), TktA (COG0021)

Pathway or system: Pentose phosphate pathway.
